Carbohydrate-active enzymes of one genome, by CAZy family (locus or protein name [GenBank protein]).
Glycoside Hydrolases (GH) in 12 proteins; GlycosylTransferases (GT) in 17 proteins; Polysaccharide Lyases (PL) in 3 proteins; Carbohydrate Esterases (CE) in 2 proteins; Auxiliary Activitys (AA) in 1 proteins; Carbohydrate-Binding Modules (CBM) in 5 proteins

GH3 (2): G3I75_23095 (NagZ) [QIB88285.1]; G3I75_15865 (BglX) [QIB87435.1]
GH13 (2): G3I75_18205 (fragment) [QIB87699.1]; G3I75_18020 (TreS) [QIB87678.1]
GH19 (1): G3I75_20355 [QIB87944.1]
GH23 (1): G3I75_23170 [QIB88296.1]
GH39 (1): G3I75_18555 [QIB87729.1]
GH103 (3): G3I75_09610 (MltB) [QIB86640.1]; G3I75_13055 [QIB87071.1]; G3I75_28140 (MltB) [QIB88937.1]
GH186 (1): G3I75_06275 [QIB86229.1]
GT2 (6): G3I75_10675 [QIB86774.1]; G3I75_25845 (ArnC) [QIB88633.1]; G3I75_06665 [QIB86282.1]; G3I75_12825 [QIB87048.1]; G3I75_18535 [QIB87726.1]; G3I75_06280 (MdoH) [QIB89142.1]
GT4 (8): G3I75_11320 [QIB86864.1]; G3I75_04070 [QIB85946.1]; G3I75_06615 [QIB86273.1]; G3I75_18560 [QIB87730.1]; G3I75_23825 [QIB88371.1]; G3I75_23835 [QIB89251.1]; G3I75_04065 [QIB85945.1]; G3I75_06645 [QIB86279.1]
GT5 (1): G3I75_18085 (GlgA) [QIB87683.1]
GT35 (1): G3I75_17975 [QIB87670.1]
GT51 (1): G3I75_01525 (MtgA) [QIB85611.1]
PL5 (1): G3I75_25815 [QIB88629.1]
PL7 (2): G3I75_16155 [QIB87468.1]; G3I75_13035 [QIB87068.1]
CE4 (1): G3I75_14790 (PuuE) [QIB87291.1]
CE9 (1): G3I75_26880 (NagA) [QIB88769.1]
AA10+CBM73 (1): G3I75_11370 (CbpD) [QIB86871.1]
CBM48+GH13 (1): G3I75_18080 (TreZ) [QIB89219.1]
CBM50 (3): G3I75_03360 [QIB85849.1]; G3I75_05530 (LysM) [QIB86134.1]; G3I75_07070 [QIB86325.1]

Together, these records describe Pseudomonas aeruginosa VIT PC9.